Pathway: Valine, leucine and isoleucine biosynthesis - Parasalinivibrio latis
KEGG pathway plas00290
Organism: Parasalinivibrio latis (Prokaryotes > Bacteria > other Gammaproteobacteria > Parasalinivibrio)
Derived from the reference map by orthology, which does not show that the pathway is active here.
Only part of this genome's gene assignments is listed here.
Class: Metabolism > Amino acid metabolism

Valine/isoleucine biosynthesis, pyruvate => valine / 2-oxobutanoate => isoleucine (module M00019, complete in this genome)
1. Pyruvate => (S)-2-Acetolactate. (S)-2-Acetolactate + CO2 <=> 2 Pyruvate (R00226, EC 2.2.1.6). Catalysed by acetolactate synthase I/III small subunit: ilvN (NF212_15130); acetolactate synthase II small subunit: ilvM (NF212_17035).
2. (S)-2-Acetolactate <=> 3-Hydroxy-3-methyl-2-oxobutanoic acid (R05071, EC 1.1.1.86). Catalysed by ketol-acid reductoisomerase: ilvC (NF212_00130).
3. 3-Hydroxy-3-methyl-2-oxobutanoic acid <=> (R)-2,3-Dihydroxy-3-methylbutanoate. (R)-2,3-Dihydroxy-3-methylbutanoate + NADP+ <=> 3-Hydroxy-3-methyl-2-oxobutanoic acid + NADPH + H+ (R04440, EC 1.1.1.86). Catalysed by ketol-acid reductoisomerase: ilvC.
Alternative to steps 2-3: (S)-2-Acetolactate => (R)-2,3-Dihydroxy-3-methylbutanoate. (R)-2,3-Dihydroxy-3-methylbutanoate + NADP+ <=> (S)-2-Acetolactate + NADPH + H+ (R04439, EC 1.1.1.86). Catalysed by ketol-acid reductoisomerase: ilvC.
4. (R)-2,3-Dihydroxy-3-methylbutanoate => 3-Methyl-2-oxobutanoic acid. (R)-2,3-Dihydroxy-3-methylbutanoate <=> 3-Methyl-2-oxobutanoic acid + H2O (R04441, EC 4.2.1.9). Catalysed by dihydroxy-acid dehydratase: ilvD (NF212_17045).
5. 3-Methyl-2-oxobutanoic acid => L-Valine. Reaction R01214.
6. New starting compound: 2-Oxobutanoate => (S)-2-Aceto-2-hydroxybutanoate. Pyruvate + 2-Oxobutanoate <=> (S)-2-Aceto-2-hydroxybutanoate + CO2 (R08648, EC 2.2.1.6). Catalysed by acetolactate synthase I/III small subunit: ilvN; acetolactate synthase II small subunit: ilvM.
7. (S)-2-Aceto-2-hydroxybutanoate <=> (R)-3-Hydroxy-3-methyl-2-oxopentanoate (R05069, EC 1.1.1.86). Catalysed by ketol-acid reductoisomerase: ilvC.
8. (R)-3-Hydroxy-3-methyl-2-oxopentanoate <=> (R)-2,3-Dihydroxy-3-methylpentanoate. (R)-2,3-Dihydroxy-3-methylpentanoate + NADP+ <=> (R)-3-Hydroxy-3-methyl-2-oxopentanoate + NADPH + H+ (R05068, EC 1.1.1.86). Catalysed by ketol-acid reductoisomerase: ilvC.
9. (R)-2,3-Dihydroxy-3-methylpentanoate => (S)-3-Methyl-2-oxopentanoic acid. (R)-2,3-Dihydroxy-3-methylpentanoate <=> (S)-3-Methyl-2-oxopentanoic acid + H2O (R05070, EC 4.2.1.9). Catalysed by dihydroxy-acid dehydratase: ilvD.
10. (S)-3-Methyl-2-oxopentanoic acid => L-Isoleucine. Reaction R02199.

Leucine biosynthesis, 2-oxoisovalerate => 2-oxoisocaproate (module M00432, complete in this genome)
1. 3-Methyl-2-oxobutanoic acid + Acetyl-CoA => alpha-Isopropylmalate. alpha-Isopropylmalate + CoA <=> Acetyl-CoA + 3-Methyl-2-oxobutanoic acid + H2O (R01213, EC 2.3.3.13). Catalysed by 2-isopropylmalate synthase: leuA (NF212_15160).
2. alpha-Isopropylmalate <=> (2R,3S)-3-Isopropylmalate. alpha-Isopropylmalate <=> 2-Isopropylmaleate + H2O (R03968, EC 4.2.1.33). Catalysed by 3-isopropylmalate/(R)-2-methylmalate dehydratase large subunit: leuC (NF212_15170); 3-isopropylmalate/(R)-2-methylmalate dehydratase small subunit: leuD (NF212_15175). Then: (2R,3S)-3-Isopropylmalate <=> 2-Isopropylmaleate + H2O (R04001, EC 4.2.1.33). Catalysed by 3-isopropylmalate/(R)-2-methylmalate dehydratase large subunit: leuC; 3-isopropylmalate/(R)-2-methylmalate dehydratase small subunit: leuD.
3. (2R,3S)-3-Isopropylmalate => 4-Methyl-2-oxopentanoate. (2R,3S)-3-Isopropylmalate + NAD+ <=> (2S)-2-Isopropyl-3-oxosuccinate + NADH + H+ (R04426, EC 1.1.1.85). Catalysed by 3-isopropylmalate dehydrogenase: leuB (NF212_15165). Then: 4-Methyl-2-oxopentanoate + CO2 <=> (2S)-2-Isopropyl-3-oxosuccinate (R01652). Non-enzymatic.

Isoleucine biosynthesis, pyruvate => 2-oxobutanoate (module M00535, partly present)
1. Pyruvate => (R)-2-Methylmalate. Reaction R07399.
2. (R)-2-Methylmalate => 2-Methylmaleate. (R)-2-Methylmalate <=> 2-Methylmaleate + H2O (R03896, EC 4.2.1.35). Catalysed by 3-isopropylmalate/(R)-2-methylmalate dehydratase large subunit: leuC; 3-isopropylmalate/(R)-2-methylmalate dehydratase small subunit: leuD.
3. 2-Methylmaleate => D-erythro-3-Methylmalate. 2-Methylmaleate + H2O <=> D-erythro-3-Methylmalate (R03898, EC 4.2.1.35). Catalysed by 3-isopropylmalate/(R)-2-methylmalate dehydratase large subunit: leuC; 3-isopropylmalate/(R)-2-methylmalate dehydratase small subunit: leuD.
4. D-erythro-3-Methylmalate => 2-Oxobutanoate. 2-Oxobutanoate + CO2 + NADH + H+ <=> D-erythro-3-Methylmalate + NAD+ (R00994, EC 1.1.1.85). Catalysed by 3-isopropylmalate dehydrogenase: leuB.

Further reactions
L-Threonine => 2-Oxobutanoate. L-Threonine <=> 2-Oxobutanoate + Ammonia (R00996, EC 4.3.1.19). Catalysed by threonine dehydratase: eutB (NF212_08740), ilvA (NF212_17050).
3-Methyl-2-oxobutanoic acid <=> L-Valine. L-Valine + Pyruvate <=> 3-Methyl-2-oxobutanoic acid + L-Alanine (R01215, EC 2.6.1.66). Catalysed by valine--pyruvate aminotransferase: NF212_00030; alanine-synthesizing transaminase: NF212_05415.

Modules complete in this genome
Valine/isoleucine biosynthesis, pyruvate => valine / 2-oxobutanoate => isoleucine (M00019)
Isoleucine biosynthesis, threonine => 2-oxobutanoate => isoleucine (M00570)
Leucine biosynthesis, 2-oxoisovalerate => 2-oxoisocaproate (M00432)
